hexaprenyl diphosphate biosynthesis

Organism: Carica papaya
Source: PapayaCyc enzyme list, placed on PMN pathways by enzyme name (computationally predicted pathway/genome database)

Steps:
1. (2E,6E)-farnesyl diphosphate + 3 3-methylbut-3-en-1-yl diphosphate => all-trans-hexaprenyl diphosphate + 3 diphosphate (EC 2.5.1.83; TRANS-PENTAPRENYLTRANSFERASE-RXN)
   enzyme: hexaprenyl-diphosphate synthase, encoded by EVM.TU.SUPERCONTIG_1272.2

Genes (1): EVM.TU.SUPERCONTIG_1272.2

Identifier: HEXPPSYN-PWY
Pathway class: All-trans Polyprenyl Diphosphate Biosynthesis
Linked pathways: (2E,6E)-farnesyl diphosphate -> trans, trans-farnesyl diphosphate biosynthesis -> superpathway of ergosterol biosynthesis I; all-trans-hexaprenyl diphosphate -> ubiquinol-6 biosynthesis from 4-hydroxybenzoate (eukaryotic) -> ubiquinol-6 biosynthesis from 4-aminobenzoate (yeast)
Evidence in the reference record: computational

Summary (from the reference record of this pathway):
In this pathway multiple units of isopentenyl diphosphate (IPP) undergo a series of polymerizations to form a polyisoprenoid chain.

The sequential addition of isoprenyl units to (2E,6E)-farnesyl diphosphate is performed by polyprenyl diphosphate synthase enzymes such as the Escherichia coli enzyme octaprenyl diphosphate synthase.

Additional isoprenoid units are added to a maximal length that is determined by the specific enzyme. Most organisms generate polyprenyl chains of predominantly one length. Once completed, the polyprenyl chain is incorporated into other molecules, such as quinones. The enzyme that attaches the polyprenyl chain to the quinone precursor molecule does not have a preference towards a particular length. Thus, the length of the polyprenyl chain in the mature quinone molecule is determined by the predominant polyprenyl diphosphate synthase enzyme of the organism.

In most organisms there is one type of a predominant quinone, with a specific polyprenyl chain length. However, most organisms also have minor amounts of quinones with a different polyprenyl chain length. Quinones that contain a chain of 6 isoprenyl units are not common in bacteria, although they are quite common in yeast. Among the bacteria whose primary quinone contains a 6-isoprenyl chain are members of the Gram-negative genera Helicobacter pylori [PMID 8674971], Capnocytophaga and Desulfovibrio, as well as some members of the Gram-positive genus Staphylococcus. For a review detailing the polyprenyl chain length distribution in different bacteria, see [PMID 7022156].

In Saccharomyces cerevisiae the initial addition of two isoprenyl units to form (2E,6E)-farnesyl diphosphate is catalyzed by farnesyl diphosphate synthase, encoded by FPP1. An additional unit is added by farnesyltranstransferase (encoded by BTS1), resulting in formation of geranylgeranyl diphosphate. The last enzyme in this pathway is hexaprenyl diphosphate synthase (encoded by COQ1), which adds additional isoprenoid units to a maximal length of 6 units. When yeast COQ1 mutants are complemented with homologs from other organisms, ubiquinone biosynthesis is restored, but the tail lenghth of the quinone depends on the source of the enzyme [PMID 9324242].
